# Protein processing in endoplasmic reticulum - Frankliniella occidentalis (western flower thrips)
KEGG pathway foc04141
Organism: Frankliniella occidentalis (western flower thrips) (Eukaryotes > Animals > Insects > other Insecta)
Projected from a reference pathway through KEGG orthologs, so not all of it need apply to this organism.
Class: Genetic Information Processing > Folding, sorting and degradation

Interactions and regulation (reference wiring, genes placed by orthology):
Key: -> activation, -| inhibition, => induced expression, =| repressed expression, --- binding, -+- dissociation, ..> indirect effect, -/- lost interaction, ... state change.
Sec13 --- Sec23; 113203524 [SAR1]
113213982 [PREB] -> 113203524 [SAR1]
Ero1L -> Pdi/CaBP1/prtp
113211608 [BCAP31] --- the complex of l(1)G0320/SsRbeta/Tapdelta + Sec61alpha/Sec61beta/113204000 [SEC61G]
Svip -| Gint3/113202065 [NSFL1C]; Npl4
Svip --- TER94
Gint3/113202065 [NSFL1C] --- TER94
Npl4 --- TER94; Ufd1-like
eIF2alpha -> crc
wfs1 -| Atf6
Ire1 -> Xbp1
Ask1 -> 113210603 [MAP2K7]
113210603 [MAP2K7] -> bsk

Genes:
113209751: dolichyl-diphosphooligosaccharide---protein glycosyltransferase subunit 4 [K00730]
GCS1 (113215351): mannosyl-oligosaccharide glucosidase [K01228; EC 3.2.1.106]
alpha-Man-Ia (113211739): mannosyl-oligosaccharide alpha-1,2-mannosidase [K01230; EC 3.2.1.113]
Pngl (113209994): peptide-N4-(N-acetyl-beta-glucosaminyl)asparagine amidase [K01456; EC 3.5.1.52]
113209999: apoptosis regulator BAX [K02159]
113212685: S-phase kinase-associated protein 1-like [K03094]
113213403: S-phase kinase-associated protein 1-like [K03094]
eIF2alpha (113211138): translation initiation factor 2 subunit 1 [K03237]
113203079: major heat shock 70 kDa protein Ab [K03283]
113203442: heat shock 70 kDa protein cognate 4-like isoform X1 [K03283]
113209969: heat shock 70 kDa protein II-like [K03283]
113209973: heat shock-related 70 kDa protein 2-like [K03283]
113209977: heat shock 70 kDa protein-like [K03283]
113209982: uncharacterized protein LOC113209982 [K03283]
113210394: heat shock 70 kDa protein II-like [K03283]
113211471: LOW QUALITY PROTEIN: heat shock protein 68-like [K03283]
113211856: putative heat shock 70 kDa protein 7 [K03283]
113213145: heat shock 70 kDa protein cognate 4 [K03283]
113213410: heat shock 70 kDa protein-like [K03283]
113213412: heat shock 70 kDa protein-like [K03283]
113213464: heat shock protein hsp-1 [K03283]
113213513: heat shock 70 kDa protein II [K03283]
113213756: heat shock-related 70 kDa protein 2-like [K03283]
113214574: heat shock 70 kDa protein-like [K03283]
113214575: heat shock 70 kDa protein II-like [K03283]
113215039: chaperone protein DnaK-like [K03283]
113215789: heat shock 70 kDa protein II-like [K03283]
Cul1 (113208456): cullin-1 [K03347]
113211873: RING-box protein 1A [K03868; EC 2.3.2.32]
Hsp83 (113215056): heat shock protein 83 [K04079]
crc (113207661): cyclic AMP-dependent transcription factor ATF-4 [K04374]
Ask1 (113204655): mitogen-activated protein kinase kinase kinase 5 [K04426; EC 2.7.11.25]
113210603: mitogen-activated protein kinase kinase 7 [K04431; EC 2.7.12.2]
bsk (113203867): stress-activated protein kinase JNK isoform X1 [K04440; EC 2.7.11.24]
Ubqn (113212885): ubiquilin [K04523]
113206860: ubiquitin-conjugating enzyme E2 J2 [K04554; EC 2.3.2.23]
Ubc7 (113211121): ubiquitin-conjugating enzyme E2 G2 [K04555; EC 2.3.2.23]
park (113205795): E3 ubiquitin-protein ligase parkin [K04556; EC 2.3.2.31]
Tapdelta (113202734): translocon-associated protein subunit delta [K04571]
GCS2alpha (113207042): mannosyl-oligosaccharide alpha-1,3-glucosidase [K05546; EC 3.2.1.207]
eff (113212711): ubiquitin-conjugating enzyme E2-17 kDa [K06689; EC 2.3.2.23]
113214153: ubiquitin-conjugating enzyme E2 T-like [K06689; EC 2.3.2.23]
113215599: ubiquitin-conjugating enzyme E2 D2B-like [K06689; EC 2.3.2.23]
113215719: uncharacterized protein LOC113215719 [K06689; EC 2.3.2.23]
113204000: protein transport protein SEC61 subunit gamma and related proteins [K07342]
S2P (113214407): S2P endopeptidase [K07765; EC 3.4.24.85]
113203524: GTP-binding protein SAR1b [K07953; EC 3.6.5.-]
113209739: calnexin [K08054]
113211070: protein disulfide-isomerase A3 [K08056; EC 5.3.4.1]
113214535: calreticulin [K08057]
113215344: protein kinase C substrate 80K-H [K08288]
S1P (113201833): membrane-bound transcription factor site-1 protease [K08653; EC 3.4.21.112]
Ire1 (113213608): serine/threonine-protein kinase/endoribonuclease IRE1 [K08852; EC 2.7.11.1, 3.1.26.-]
Xbp1 (113204665): X box-binding protein 1 [K09027]
Atf6 (113207343): cyclic AMP-dependent transcription factor ATF-6 alpha [K09054]
Sec61beta (113214423): protein transport protein SEC61 subunit beta [K09481]
Hsc70Cb (113216032): heat shock protein 110kDa [K09485]
Grp170 (113217930): hypoxia up-regulated 1 [K09486]
Gp93 (113208166): heat shock protein 90kDa beta [K09487]
113209971: uncharacterized protein LOC113209971 [K09490; EC 5.6.1.10]
113213408: chaperone protein DnaK-like [K09490; EC 5.6.1.10]
Hsc70-3 (113215650): endoplasmic reticulum chaperone BiP [K09490; EC 5.6.1.10]
Droj2 (113212082): DnaJ homolog subfamily A member 1 [K09502]
113208631: DnaJ homolog subfamily A member 2 [K09503]
113213486: DnaJ homolog subfamily B member 1 [K09507]
shv (113204663): DnaJ homolog subfamily B member 11 [K09517]
113202286: DnaJ homolog subfamily B member 12 [K09518]
113209088: DnaJ homolog subfamily C member 1 [K09521]
P58IPK (113211834): DnaJ homolog subfamily C member 3 [K09523]
Csp (113203443): DnaJ homolog subfamily C member 5 [K09525]
113205163: DnaJ homolog subfamily C member 10 [K09530; EC 1.8.4.-]
Sec63 (113207550): translocation protein SEC63 [K09540]
113202024: uncharacterized protein LOC113202024 [K09542]
113202656: protein lethal(2)essential for life-like [K09542]
113206544: alpha-crystallin A chain-like [K09542]
113211453: uncharacterized protein LOC113211453 [K09542]
113216375: protein lethal(2)essential for life [K09542]
STUB1 (113206935): E3 ubiquitin-protein ligase CHIP [K09561; EC 2.3.2.27]
113215608: hsp70-interacting protein [K09562]
Pdi (113202737): protein disulfide-isomerase [K09580; EC 5.3.4.1]
CaBP1 (113213995): protein disulfide-isomerase A6 [K09584; EC 5.3.4.1]
ergic53 (113204221): lectin, mannose-binding 1 [K10080]
113207024: lectin, mannose-binding 2 [K10082]
113210054: ER degradation enhancer, mannosidase alpha-like 1 [K10084]
113208251: ER degradation enhancer, mannosidase alpha-like 3 [K10086]
113207318: uncharacterized protein LOC113207318 isoform X1 [K10099]
113211727: uncharacterized protein LOC113211727 [K10099]
113212995: F-box only protein 44 isoform X1 [K10100]
Ube2g1 (113217845): ubiquitin-conjugating enzyme E2 G1 [K10575; EC 2.3.2.23]
113214589: ubiquitin-conjugating enzyme E2 J1 [K10578; EC 2.3.2.23]
Ube4B (113208155): ubiquitin conjugation factor E4 B isoform X1 [K10597; EC 2.3.2.27]
sip3 (113202786): E3 ubiquitin-protein ligase synoviolin B [K10601; EC 2.3.2.27]
113211844: E3 ubiquitin-protein ligase AMFR [K10636; EC 2.3.2.36]
113207752: E3 ubiquitin-protein ligase MARCHF6 isoform X1 [K10661; EC 2.3.2.27]
Rad23 (113210493): UV excision repair protein RAD23 homolog B isoform X1 [K10839]
Ero1L (113204467): ERO1-like protein alpha [K10950; EC 1.8.4.-]
Sec61alpha (113208908): protein transport protein SEC61 subunit alpha [K10956]
Der-1 (113217872): Derlin-1 [K11519]
Uggt (113206508): UDP-glucose:glycoprotein glucosyltransferase [K11718; EC 2.4.1.-]
113210777: ataxin-3-like isoform X2 [K11863; EC 3.4.22.-]
Trp1 (113217963): translocation protein SEC62 [K12275]
113207639: dolichyl-diphosphooligosaccharide---protein glycosyltransferase subunit 1 (ribophorin I) [K12666]
OstDelta (113208708): dolichyl-diphosphooligosaccharide---protein glycosyltransferase subunit 2 (ribophorin II) [K12667]
Dad1 (113213526): dolichyl-diphosphooligosaccharide---protein glycosyltransferase subunit DAD1/OST2 [K12668]
Ost48 (113212978): dolichyl-diphosphooligosaccharide---protein glycosyltransferase subunit DDOST/WBP1 [K12670]
l(1)G0320 (113207308): translocon-associated protein subunit alpha [K13249]
SsRbeta (113212464): translocon-associated protein subunit beta [K13250]
TER94 (113205725): transitional endoplasmic reticulum ATPase TER94 [K13525]
Yod1 (113205400): ubiquitin thioesterase OTU1 [K13719; EC 3.1.2.-]
prtp (113203865): thioredoxin domain-containing protein 5 [K13984; EC 5.3.4.1]
Der-2 (113214652): Derlin-2/3 [K13989]
Sil1 (113212807): nucleotide exchange factor SIL1 [K14001]
113213982: prolactin regulatory element-binding protein [K14003]
Sec13 (113212497): protein transport protein SEC13 [K14004]
Sec23 (113203089): protein transport protein SEC23 [K14006]
113208700: endoplasmic reticulum lectin 1 [K14008]
113211608: B-cell receptor-associated protein 31 [K14009]
TRAM (113217649): translocating chain-associated membrane protein 1 [K14010]
Gint3 (113213579): UBX domain-containing protein 6 [K14011]
113202065: UBX domain-containing protein 1 [K14012]
Svip (113218099): small VCP/p97-interacting protein [K14014]
Npl4 (113208444): nuclear protein localization protein 4 [K14015]
Ufd1-like (113201845): ubiquitin fusion degradation protein 1 [K14016]
Plap (113210351): phospholipase A-2-activating protein [K14018]
wfs1 (113202425): wolfamin [K14020]
113205161: selenoprotein S [K14025]
Hrd3 (113203223): SEL1 protein [K14026]
Ostgamma (113209604): tumor suppressor candidate 3 [K19478]
alpha-Man-Ib (113217995): endoplasmic reticulum Man9GlcNAc2 1,2-alpha-mannosidase [K23741; EC 3.2.1.209]
113213300: oligosaccharyltransferase complex subunit OSTC [K26501]
kud (113209289): transmembrane protein 258 [K26502]
113202730: dolichyl-diphosphooligosaccharide--protein glycosyltransferase subunit KCP2 [K28202]
